Ubiquinone biosynthesis in Labrys okinawensis

Class: Cofactor biosynthesis. Proteins placed by automatic annotation (unreviewed entries).

Member: 4-hydroxybenzoate polyprenyltransferase (EC 2.5.1.39). Genes: ubiA (C5L14_13010, A0A2S9QDU9)
  all-trans-octaprenyl diphosphate + 4-hydroxybenzoate = 4-hydroxy-3-(all-trans-octaprenyl)benzoate + diphosphate [RHEA:27782]
Member: 2-methoxy-6-polyprenyl-1,4-benzoquinol methylase (EC 2.1.1.201); demethylmenaquinone methyltransferase (EC 2.1.1.163). Genes: ubiE (C5L14_18730, A0A2S9QA94)
  a 2-methoxy-6-(all-trans-polyprenyl)benzene-1,4-diol + S-adenosyl-L-methionine = a 5-methoxy-2-methyl-3-(all-trans-polyprenyl)benzene-1,4-diol + S-adenosyl-L-homocysteine + H(+) [RHEA:28286]
  a 2-demethylmenaquinol + S-adenosyl-L-methionine = a menaquinol + S-adenosyl-L-homocysteine + H(+) [RHEA:42640]
Member: 3-demethylubiquinol 3-O-methyltransferase (EC 2.1.1.64); 2-polyprenyl-6-hydroxyphenol methylase (EC 2.1.1.222). Genes: ubiG (C5L14_06940, A0A2S9QHZ4)
  a 3-demethylubiquinol + S-adenosyl-L-methionine = a ubiquinol + S-adenosyl-L-homocysteine + H(+) [RHEA:44380]
  a 3-(all-trans-polyprenyl)benzene-1,2-diol + S-adenosyl-L-methionine = a 2-methoxy-6-(all-trans-polyprenyl)phenol + S-adenosyl-L-homocysteine + H(+) [RHEA:31411]
Other members. Genes: C5L14_25540 (A0A2S9Q5H9), C5L14_16905 (A0A2S9QCI0), ubiB (C5L14_03660, A0A2S9QI16)
